# Riboflavin metabolism - Thalassospira sp. GO-4
KEGG pathway thgo00740
Organism: Thalassospira sp. GO-4 (Prokaryotes > Bacteria > Alphaproteobacteria > Thalassospira)
Projected from a reference pathway through KEGG orthologs, so not all of it need apply to this organism.
Class: Metabolism > Metabolism of cofactors and vitamins

## Riboflavin biosynthesis, plants and bacteria, GTP => riboflavin/FMN/FAD (module M00125, partly present)
1) GTP => 2,5-Diamino-6-(5-phospho-D-ribosylamino)pyrimidin-4(3H)-one. GTP + 4 H2O <=> Formate + 2,5-Diamino-6-(5-phospho-D-ribosylamino)pyrimidin-4(3H)-one + 2 Orthophosphate (R00425, EC 3.5.4.25). Catalysed by GTP cyclohydrolase II: ribA (M9H61_14340); 3,4-dihydroxy 2-butanone 4-phosphate synthase / GTP cyclohydrolase II: ribB (M9H61_04405).
2) 2,5-Diamino-6-(5-phospho-D-ribosylamino)pyrimidin-4(3H)-one => 5-Amino-6-(5'-phosphoribosylamino)uracil. 2,5-Diamino-6-(5-phospho-D-ribosylamino)pyrimidin-4(3H)-one + H2O <=> 5-Amino-6-(5'-phosphoribosylamino)uracil + Ammonia (R03459, EC 3.5.4.26). Catalysed by diaminohydroxyphosphoribosylaminopyrimidine deaminase / 5-amino-6-(5-phosphoribosylamino)uracil reductase: ribD (M9H61_04415).
3) 5-Amino-6-(5'-phosphoribosylamino)uracil => 5-Amino-6-(5'-phospho-D-ribitylamino)uracil. 5-Amino-6-(5'-phospho-D-ribitylamino)uracil + NADP+ <=> 5-Amino-6-(5'-phosphoribosylamino)uracil + NADPH + H+ (R03458, EC 1.1.1.193). Catalysed by diaminohydroxyphosphoribosylaminopyrimidine deaminase / 5-amino-6-(5-phosphoribosylamino)uracil reductase: ribD.
4) 5-Amino-6-(5'-phospho-D-ribitylamino)uracil => 5-Amino-6-(1-D-ribitylamino)uracil. Reaction R07280. No gene is listed for this step.
5) New starting compound: D-Ribulose 5-phosphate => L-3,4-Dihydroxybutan-2-one 4-phosphate. D-Ribulose 5-phosphate <=> L-3,4-Dihydroxybutan-2-one 4-phosphate + Formate (R07281, EC 4.1.99.12). Catalysed by 3,4-dihydroxy 2-butanone 4-phosphate synthase: ribB (M9H61_03760); 3,4-dihydroxy 2-butanone 4-phosphate synthase / GTP cyclohydrolase II: ribB.
6) 5-Amino-6-(1-D-ribitylamino)uracil + L-3,4-Dihydroxybutan-2-one 4-phosphate => 6,7-Dimethyl-8-(D-ribityl)lumazine. 5-Amino-6-(1-D-ribitylamino)uracil + L-3,4-Dihydroxybutan-2-one 4-phosphate <=> 6,7-Dimethyl-8-(D-ribityl)lumazine + 2 H2O + Orthophosphate (R04457, EC 2.5.1.78). Catalysed by 6,7-dimethyl-8-ribityllumazine synthase: ribH (M9H61_04400).
7) 6,7-Dimethyl-8-(D-ribityl)lumazine => Riboflavin. 2 6,7-Dimethyl-8-(D-ribityl)lumazine <=> Riboflavin + 5-Amino-6-(1-D-ribitylamino)uracil (R00066, EC 2.5.1.9). Catalysed by riboflavin synthase: M9H61_04410.
8) Riboflavin => FMN. ATP + Riboflavin <=> ADP + FMN (R00549, EC 2.7.1.26). Catalysed by riboflavin kinase / FMN adenylyltransferase: M9H61_17380.
9) FMN => FAD. ATP + FMN <=> Diphosphate + FAD (R00161, EC 2.7.7.2). Catalysed by riboflavin kinase / FMN adenylyltransferase: M9H61_17380.

## Further reactions
- Reduced FMN => Dimethylbenzimidazole. Reduced FMN + Oxygen <=> Dimethylbenzimidazole + D-Erythrose 4-phosphate + H2O (R09083, EC 1.13.11.79). Catalysed by 5,6-dimethylbenzimidazole synthase: bluB (M9H61_16340).
- Dimethylallyl phosphate + Reduced FMN => Prenylated FMNH2. Dimethylallyl phosphate + Reduced FMN <=> Prenylated FMNH2 + Orthophosphate (R11225, EC 2.5.1.129). Catalysed by flavin prenyltransferase: M9H61_20165.
- Dimethylallyl diphosphate => Dimethylallyl phosphate. Dimethylallyl diphosphate + H2O <=> Dimethylallyl phosphate + Orthophosphate (R12896, EC 3.6.1.-). Catalysed by ADP-ribose diphosphatase: M9H61_02875.
- Prenol => Dimethylallyl phosphate. Prenol + ATP <=> Dimethylallyl phosphate + ADP (R12897, EC 2.7.1.-). Catalysed by hydroxyethylthiazole kinase: thiM (M9H61_15055).
